Organism: Cytospora leucostoma. Proteins placed by automatic annotation (unreviewed entries).

Member: gamma-glutamyltransferase (EC 2.3.2.2); glutathione gamma-glutamate hydrolase (EC 3.4.19.13). Genes: VPNG_07929 (A0A423WAQ9)
  an N-terminal (5-L-glutamyl)-[peptide] + an alpha-amino acid = 5-L-glutamyl amino acid + an N-terminal L-alpha-aminoacyl-[peptide] [RHEA:23904]
  an S-substituted glutathione + H2O = an S-substituted L-cysteinylglycine + L-glutamate [RHEA:59468]
  glutathione + H2O = L-cysteinylglycine + L-glutamate [RHEA:28807]
Member: glutathione gamma-glutamate hydrolase (EC 3.4.19.13); gamma-glutamyltransferase (EC 2.3.2.2). Genes: VPNG_05092 (A0A423X4L3)
  glutathione + H2O = L-cysteinylglycine + L-glutamate [RHEA:28807]
  an N-terminal (5-L-glutamyl)-[peptide] + an alpha-amino acid = 5-L-glutamyl amino acid + an N-terminal L-alpha-aminoacyl-[peptide] [RHEA:23904]
  an S-substituted glutathione + H2O = an S-substituted L-cysteinylglycine + L-glutamate [RHEA:59468]

Pathway: glutathione metabolism (sulfur metabolism) in Cytospora leucostoma.
